Organism: Brachypodium distachyon
Source: MapMan bin assignment (PLAZA 5.0)

Genes assigned to this bin (1):
- LOC100842773 (nicotinamide/nicotinic acid mononucleotide adenylyltransferase)

MapMan bin: Coenzyme metabolism > NAD/NADP biosynthesis > nicotinamide/nicotinate mononucleotide adenylyltransferase
Identifier: 7.9.3
Parent bin: Coenzyme metabolism > NAD/NADP biosynthesis
